A KEGG organism pathway
Organism: Candidatus Kinetoplastidibacterium crithidiae TCC036E (Prokaryotes > Bacteria > Betaproteobacteria > Kinetoplastidibacterium)
Genes are placed on KEGG's reference pathway by orthology. The organism may not use every step.

Reactions
- 1-Hydroxymethylnaphthalene => 1-Naphthaldehyde. 1-Hydroxymethylnaphthalene + NAD+ <=> 1-Naphthaldehyde + NADH + H+ (R06917, EC 1.1.1.1). Catalysed by alcohol dehydrogenase, propanol-preferring: CDEE_0616.
- (2-Naphthyl)methanol => 2-Naphthaldehyde. (2-Naphthyl)methanol + NAD+ <=> 2-Naphthaldehyde + NADH + H+ (R06927, EC 1.1.1.1). Catalysed by alcohol dehydrogenase, propanol-preferring: CDEE_0616.

Name of this pathway: Naphthalene degradation - Candidatus Kinetoplastidibacterium crithidiae TCC036E
KEGG pathway kct00626
Class: Metabolism > Xenobiotics biodegradation and metabolism
